Cell Envelope Biosynthesis in Hathewaya proteolytica DSM 3090
Subsystem of EMBL GEMs Hathewaya proteolytica DSM 3090, a genome-scale metabolic model of Hathewaya proteolytica DSM 3090. It holds 116 reactions and 41 genes.
The model file names no subsystems; reactions are grouped by the subsystem or pathway that their identifiers have in BiGG, VMH, KEGG or MetaCyc, so a group may be only a fragment of its pathway.

1. 3-oxoacyl-[acyl-carrier-protein] reductase (n-C4:0), EC 1.1.1.100
   Acetoacetyl-ACP + H+ + NADPH <-> (3R)-3-Hydroxyacyl-[acyl-carrier protein] + NADP+  (cytosol)
   Genes: WP_072902804.1 or WP_084671907.1

2. 3-hydroxyacyl-[acyl-carrier-protein] dehydratase (n-C4:0), EC 4.2.1.58
   (3R)-3-Hydroxyacyl-[acyl-carrier protein] -> But-2-enoyl-[acyl-carrier protein] + H2O  (cytosol)
   Genes: WP_072902799.1

3. Enoyl-[acyl-carrier-protein] reductase (NADH) (n-C4:0), EC 2.3.1.-
   But-2-enoyl-[acyl-carrier protein] + H+ + NADH -> Butyryl-ACP (n-C4:0ACP) + NAD+  (cytosol)
   Genes: WP_072902809.1

4. 3-oxoacyl-[acyl-carrier-protein] synthase (n-C6:0), EC 2.3.1.86
   Butyryl-ACP (n-C4:0ACP) + H+ + Malonyl-[acyl-carrier protein] -> 3-Oxohexanoyl-[acyl-carrier protein] + Acyl carrier protein + CO2  (cytosol)
   Genes: WP_072902801.1 or WP_072902811.1

5. 3-oxoacyl-[acyl-carrier-protein] reductase (n-C6:0), EC 2.3.1.86
   3-Oxohexanoyl-[acyl-carrier protein] + H+ + NADPH <-> (R)-3-Hydroxyhexanoyl-[acyl-carrier protein] + NADP+  (cytosol)
   Genes: WP_072902804.1 or WP_084671907.1

6. 3-hydroxyacyl-[acyl-carrier-protein] dehydratase (n-C6:0), EC 4.2.1.59
   (R)-3-Hydroxyhexanoyl-[acyl-carrier protein] -> H2O + Trans-Hex-2-enoyl-[acyl-carrier protein]  (cytosol)
   Genes: WP_072902799.1

7. Enoyl-[acyl-carrier-protein] reductase (NADH) (n-C6:0), EC 2.3.1.-
   H+ + NADH + Trans-Hex-2-enoyl-[acyl-carrier protein] -> Hexanoyl-ACP (n-C6:0ACP) + NAD+  (cytosol)
   Genes: WP_072902809.1

8. 3-oxoacyl-[acyl-carrier-protein] synthase (n-C8:0), EC 2.3.1.86
   H+ + Hexanoyl-ACP (n-C6:0ACP) + Malonyl-[acyl-carrier protein] -> 3-Oxooctanoyl-[acyl-carrier protein] + Acyl carrier protein + CO2  (cytosol)
   Genes: WP_072902801.1 or WP_072902811.1

9. 3-oxoacyl-[acyl-carrier-protein] reductase (n-C8:0), EC 2.3.1.86
   3-Oxooctanoyl-[acyl-carrier protein] + H+ + NADPH <-> (R)-3-Hydroxyoctanoyl-[acyl-carrier protein] + NADP+  (cytosol)
   Genes: WP_072902804.1 or WP_084671907.1

10. 3-hydroxyacyl-[acyl-carrier-protein] dehydratase (n-C8:0), EC 4.2.1.59
   (R)-3-Hydroxyoctanoyl-[acyl-carrier protein] -> H2O + Trans-Oct-2-enoyl-[acyl-carrier protein]  (cytosol)
   Genes: WP_072902799.1

11. Enoyl-[acyl-carrier-protein] reductase (NADH) (n-C8:0), EC 2.3.1.-
   H+ + NADH + Trans-Oct-2-enoyl-[acyl-carrier protein] -> NAD+ + Octanoyl-ACP (n-C8:0ACP)  (cytosol)
   Genes: WP_072902809.1

12. 3-oxoacyl-[acyl-carrier-protein] synthase (n-C10:0), EC 2.3.1.86
   H+ + Malonyl-[acyl-carrier protein] + Octanoyl-ACP (n-C8:0ACP) -> 3-Oxodecanoyl-[acyl-carrier protein] + Acyl carrier protein + CO2  (cytosol)
   Genes: WP_072902801.1 or WP_072902811.1

13. 3-oxoacyl-[acyl-carrier-protein] reductase (n-C10:0), EC 2.3.1.86
   3-Oxodecanoyl-[acyl-carrier protein] + H+ + NADPH <-> (R)-3-Hydroxydecanoyl-[acyl-carrier protein] + NADP+  (cytosol)
   Genes: WP_072902804.1 or WP_084671907.1

14. 3-hydroxyacyl-[acyl-carrier-protein] dehydratase (n-C10:0), EC 4.2.1.59
   (R)-3-Hydroxydecanoyl-[acyl-carrier protein] -> H2O + Trans-Dec-2-enoyl-[acyl-carrier protein]  (cytosol)
   Genes: WP_072902799.1

15. Enoyl-[acyl-carrier-protein] reductase (NADH) (n-C10:0), EC 2.3.1.-
   H+ + NADH + Trans-Dec-2-enoyl-[acyl-carrier protein] -> Decanoyl-ACP (n-C10:0ACP) + NAD+  (cytosol)
   Genes: WP_072902809.1

16. 3-oxoacyl-[acyl-carrier-protein] synthase (n-C12:0), EC 2.3.1.86
   Decanoyl-ACP (n-C10:0ACP) + H+ + Malonyl-[acyl-carrier protein] -> 3-Oxododecanoyl-[acyl-carrier protein] + Acyl carrier protein + CO2  (cytosol)
   Genes: WP_072902801.1 or WP_072902811.1

17. 3-oxoacyl-[acyl-carrier-protein] reductase (n-C12:0), EC 2.3.1.86
   3-Oxododecanoyl-[acyl-carrier protein] + H+ + NADPH <-> (R)-3-Hydroxydodecanoyl-[acyl-carrier protein] + NADP+  (cytosol)
   Genes: WP_072902804.1 or WP_084671907.1

18. 3-hydroxyacyl-[acyl-carrier-protein] dehydratase (n-C12:0), EC 4.2.1.59
   (R)-3-Hydroxydodecanoyl-[acyl-carrier protein] -> H2O + Trans-Dodec-2-enoyl-[acyl-carrier protein]  (cytosol)
   Genes: WP_072902799.1

19. Enoyl-[acyl-carrier-protein] reductase (NADH) (n-C12:0), EC 2.3.1.-
   H+ + NADH + Trans-Dodec-2-enoyl-[acyl-carrier protein] -> Dodecanoyl-ACP (n-C12:0ACP) + NAD+  (cytosol)
   Genes: WP_072902809.1

20. 3-oxoacyl-[acyl-carrier-protein] synthase (n-C14:0), EC 2.3.1.86
   Dodecanoyl-ACP (n-C12:0ACP) + H+ + Malonyl-[acyl-carrier protein] -> 3-Oxotetradecanoyl-[acyl-carrier protein] + Acyl carrier protein + CO2  (cytosol)
   Genes: WP_072902801.1 or WP_072902811.1

21. 3-oxoacyl-[acyl-carrier-protein] reductase (n-C14:0), EC 2.3.1.86
   3-Oxotetradecanoyl-[acyl-carrier protein] + H+ + NADPH <-> (R)-3-Hydroxytetradecanoyl-[acyl-carrier protein] + NADP+  (cytosol)
   Genes: WP_072902804.1 or WP_084671907.1

22. 3-hydroxyacyl-[acyl-carrier-protein] dehydratase (n-C14:0), EC 4.2.1.59
   (R)-3-Hydroxytetradecanoyl-[acyl-carrier protein] -> H2O + Trans-Tetradec-2-enoyl-[acyl-carrier protein]  (cytosol)
   Genes: WP_072902799.1

23. Enoyl-[acyl-carrier-protein] reductase (NADH) (n-C14:0), EC 2.3.1.-
   H+ + NADH + Trans-Tetradec-2-enoyl-[acyl-carrier protein] -> Myristoyl-ACP (n-C14:0ACP) + NAD+  (cytosol)
   Genes: WP_072902809.1

24. 3-oxoacyl-[acyl-carrier-protein] synthase (n-C16:0), EC 2.3.1.86
   H+ + Malonyl-[acyl-carrier protein] + Myristoyl-ACP (n-C14:0ACP) -> 3-Oxohexadecanoyl-[acyl-carrier protein] + Acyl carrier protein + CO2  (cytosol)
   Genes: WP_072902801.1 or WP_072902811.1

25. 3-oxoacyl-[acyl-carrier-protein] reductase (n-C16:0), EC 2.3.1.86
   3-Oxohexadecanoyl-[acyl-carrier protein] + H+ + NADPH <-> R-3-hydroxypalmitoyl-[acyl-carrier protein] + NADP+  (cytosol)
   Genes: WP_072902804.1 or WP_084671907.1

26. 3-hydroxyacyl-[acyl-carrier-protein] dehydratase (n-C16:0), EC 4.2.1.59
   R-3-hydroxypalmitoyl-[acyl-carrier protein] -> H2O + Trans-Hexadec-2-enoyl-[acyl-carrier protein]  (cytosol)
   Genes: WP_072902799.1

27. Enoyl-[acyl-carrier-protein] reductase (NADH) (n-C16:0), EC 1.3.1.9
   H+ + NADH + Trans-Hexadec-2-enoyl-[acyl-carrier protein] -> NAD+ + Palmitoyl-ACP (n-C16:0ACP)  (cytosol)
   Genes: WP_072902809.1

28. 3-oxoacyl-[acyl-carrier-protein] synthase (n-C18:0), EC 2.3.1.41
   H+ + Malonyl-[acyl-carrier protein] + Palmitoyl-ACP (n-C16:0ACP) -> 3-Oxooctadecanoyl-[acyl-carrier protein] + Acyl carrier protein + CO2  (cytosol)
   Genes: WP_072902801.1 or WP_072902811.1

29. 3-oxoacyl-[acyl-carrier-protein] reductase (n-C18:0), EC 1.1.1.100
   3-Oxooctadecanoyl-[acyl-carrier protein] + H+ + NADPH <-> (R)-3-Hydroxyoctadecanoyl-[acyl-carrier protein] + NADP+  (cytosol)
   Genes: WP_072902804.1 or WP_084671907.1

30. 3-hydroxyacyl-[acyl-carrier-protein] dehydratase (n-C18:0), EC 4.2.1.61
   (R)-3-Hydroxyoctadecanoyl-[acyl-carrier protein] -> H2O + Trans-octadec-2-enoyl-[acyl-carrier protein]  (cytosol)
   Genes: WP_072902799.1

31. Enoyl-[acyl-carrier-protein] reductase (NADH) (n-C18:0), EC 1.3.1.9
   H+ + NADH + Trans-octadec-2-enoyl-[acyl-carrier protein] -> NAD+ + Octadecanoyl-ACP (n-C18:0ACP)  (cytosol)
   Genes: WP_072902809.1

32. Acyl-[acyl-carrier-protein] synthetase (n-C14:0), EC 6.2.1.20
   Acyl carrier protein + ATP + Tetradecanoate (n-C14:0) -> AMP + Myristoyl-ACP (n-C14:0ACP) + Diphosphate  (cytosol)
   Genes: WP_072903507.1

33. Acyl-[acyl-carrier-protein] synthetase  (n-C14:1), EC 6.2.1.20
   Acyl carrier protein + ATP + Tetradecenoate (n-C14:1) -> AMP + Diphosphate + Cis-tetradec-7-enoyl-[acyl-carrier protein] (n-C14:1)  (cytosol)
   Genes: WP_072903507.1

34. 3-oxoacyl-[acyl-carrier-protein] synthase (n-C16:1), EC 2.3.1.41
   H+ + Malonyl-[acyl-carrier protein] + Cis-tetradec-7-enoyl-[acyl-carrier protein] (n-C14:1) -> 3-oxo-cis-palm-9-eoyl-[acyl-carrier protein] + Acyl carrier protein + CO2  (cytosol)
   Genes: WP_072902801.1 or WP_072902811.1

35. 3-oxoacyl-[acyl-carrier-protein] reductase (n-C16:1), EC 1.1.1.100
   3-oxo-cis-palm-9-eoyl-[acyl-carrier protein] + H+ + NADPH -> (R)-3-hydroxy-cis-palm-9-eoyl-[acyl-carrier protein] + NADP+  (cytosol)
   Genes: WP_072902804.1 or WP_084671907.1

36. 3-hydroxyacyl-[acyl-carrier-protein] dehydratase (n-C16:1), EC 4.2.1.61
   (R)-3-hydroxy-cis-palm-9-eoyl-[acyl-carrier protein] -> H2O + Trans-3-cis-9-palmitoleoyl-[acyl-carrier protein]  (cytosol)
   Genes: WP_072902799.1

37. Enoyl-[acyl-carrier-protein] reductase (NADH) (n-C16:1), EC 1.3.1.9
   H+ + NADH + Trans-3-cis-9-palmitoleoyl-[acyl-carrier protein] -> Cis-hexadec-9-enoyl-[acyl-carrier protein] (n-C16:1) + NAD+  (cytosol)
   Genes: WP_072902809.1

38. 3-oxoacyl-[acyl-carrier-protein] synthase (n-C18:1), EC 2.3.1.179
   H+ + Cis-hexadec-9-enoyl-[acyl-carrier protein] (n-C16:1) + Malonyl-[acyl-carrier protein] -> 3-oxo-cis-vacc-11-enoyl-[acyl-carrier protein] + Acyl carrier protein + CO2  (cytosol)
   Genes: WP_072902801.1 or WP_072902811.1

39. 3-oxoacyl-[acyl-carrier-protein] reductase (n-C18:1), EC 1.1.1.100
   3-oxo-cis-vacc-11-enoyl-[acyl-carrier protein] + H+ + NADPH -> (R)-3-hydroxy-cis-vacc-11-enoyl-[acyl-carrier protein] + NADP+  (cytosol)
   Genes: WP_072902804.1 or WP_084671907.1

40. 3-hydroxyacyl-[acyl-carrier-protein] dehydratase (n-C18:1), EC 4.2.1.61
   (R)-3-hydroxy-cis-vacc-11-enoyl-[acyl-carrier protein] -> H2O + Trans-3-cis-11-vacceoyl-[acyl-carrier protein]  (cytosol)
   Genes: WP_072902799.1

41. Enoyl-[acyl-carrier-protein] reductase (NADH) (n-C18:1), EC 1.3.1.9
   H+ + NADH + Trans-3-cis-11-vacceoyl-[acyl-carrier protein] -> NAD+ + Cis-octadec-11-enoyl-[acyl-carrier protein] (n-C18:1)  (cytosol)
   Genes: WP_072902809.1

42. Acyl-[acyl-carrier-protein] synthetase  (n-C16:0), EC 6.2.1.20
   Acyl carrier protein + ATP + Hexadecanoate (n-C16:0) -> AMP + Palmitoyl-ACP (n-C16:0ACP) + Diphosphate  (cytosol)
   Genes: WP_072903507.1

43. Acyl-[acyl-carrier-protein] synthetase  (n-C16:1)
   Acyl carrier protein + ATP + Hexadecenoate (n-C16:1) -> AMP + Cis-hexadec-9-enoyl-[acyl-carrier protein] (n-C16:1) + Diphosphate  (cytosol)
   Genes: WP_072903507.1

44. Acyl-[acyl-carrier-protein] synthetase  (n-C18:1)
   Acyl carrier protein + ATP + Octadecenoate (n-C18:1) -> AMP + Cis-octadec-11-enoyl-[acyl-carrier protein] (n-C18:1) + Diphosphate  (cytosol)
   Genes: WP_072903507.1

45. Acyl-[acyl-carrier-protein] synthetase  (n-C18:0), EC 6.2.1.20
   Acyl carrier protein + ATP + Octadecanoate (n-C18:0) -> AMP + Octadecanoyl-ACP (n-C18:0ACP) + Diphosphate  (cytosol)
   Genes: WP_072903507.1

46. Acyl-[acyl-carrier-protein] synthetase  (n-C12:0), EC 6.2.1.
   Acyl carrier protein + ATP + Dodecanoate (n-C12:0) -> AMP + Dodecanoyl-ACP (n-C12:0ACP) + Diphosphate  (cytosol)
   Genes: WP_072903507.1

47. Acyl-[acyl-carrier-protein] synthetase  (n-C10:0), EC 6.2.1.20
   Acyl carrier protein + ATP + Decanoate (n-C10:0) -> AMP + Decanoyl-ACP (n-C10:0ACP) + Diphosphate  (cytosol)
   Genes: WP_072903507.1

48. Fatty-acyl-ACP hydrolase, EC 3.1.2.21
   Decanoyl-ACP (n-C10:0ACP) + H2O -> Acyl carrier protein + Decanoate (n-C10:0) + H+  (cytosol)

49. Acyl-[acyl-carrier-protein] synthetase  (n-C8:0), EC 6.2.1.
   Acyl carrier protein + ATP + Octanoate (n-C8:0) -> AMP + Octanoyl-ACP (n-C8:0ACP) + Diphosphate  (cytosol)
   Genes: WP_072903507.1

50. Fatty-acyl-ACP hydrolase, EC 3.1.2.21
   H2O + Octanoyl-ACP (n-C8:0ACP) -> Acyl carrier protein + H+ + Octanoate (n-C8:0)  (cytosol)

51. Fatty-acyl-ACP hydrolase, EC 3.1.2.14
   H2O + Cis-tetradec-7-enoyl-[acyl-carrier protein] (n-C14:1) -> Acyl carrier protein + H+ + Tetradecenoate (n-C14:1)  (cytosol)

52. Trans-2-decenoyl-ACP isomerase
   Trans-Dec-2-enoyl-[acyl-carrier protein] <-> Cis-dec-3-enoyl-[acyl-carrier protein] (n-C10:1)  (cytosol)

53. 3-oxoacyl-[acyl-carrier-protein] synthase (n-C12:1), EC 2.3.1.41
   Cis-dec-3-enoyl-[acyl-carrier protein] (n-C10:1) + H+ + Malonyl-[acyl-carrier protein] -> 3-oxo-cis-dodec-5-enoyl-[acyl-carrier protein] + Acyl carrier protein + CO2  (cytosol)
   Genes: WP_072902801.1 or WP_072902811.1

54. 3-oxoacyl-[acyl-carrier-protein] reductase (n-C12:1), EC 1.1.1.100
   3-oxo-cis-dodec-5-enoyl-[acyl-carrier protein] + H+ + NADPH -> (R)-3-hydroxy-cis-dodec-5-enoyl-[acyl-carrier protein] + NADP+  (cytosol)
   Genes: WP_072902804.1 or WP_084671907.1

55. 3-hydroxyacyl-[acyl-carrier-protein] dehydratase (n-C12:1), EC 4.2.1.61
   (R)-3-hydroxy-cis-dodec-5-enoyl-[acyl-carrier protein] -> H2O + Trans-3-cis-5-dodecenoyl-[acyl-carrier protein]  (cytosol)
   Genes: WP_072902799.1

56. Enoyl-[acyl-carrier-protein] reductase (NADH) (n-C12:1), EC 1.3.1.9
   H+ + NADH + Trans-3-cis-5-dodecenoyl-[acyl-carrier protein] -> Cis-dodec-5-enoyl-[acyl-carrier protein] (n-C12:1) + NAD+  (cytosol)
   Genes: WP_072902809.1

57. 3-oxoacyl-[acyl-carrier-protein] synthase (n-C14:1), EC 2.3.1.41
   Cis-dodec-5-enoyl-[acyl-carrier protein] (n-C12:1) + H+ + Malonyl-[acyl-carrier protein] -> 3-oxo-cis-myristol-7-eoyl-[acyl-carrier protein] + Acyl carrier protein + CO2  (cytosol)
   Genes: WP_072902801.1 or WP_072902811.1

58. 3-oxoacyl-[acyl-carrier-protein] reductase (n-C14:1), EC 1.1.1.100
   3-oxo-cis-myristol-7-eoyl-[acyl-carrier protein] + H+ + NADPH -> (R)-3-hydroxy-cis-myristol-7-eoyl-[acyl-carrier protein] + NADP+  (cytosol)
   Genes: WP_072902804.1 or WP_084671907.1

59. 3-hydroxyacyl-[acyl-carrier-protein] dehydratase (n-C14:1), EC 4.2.1.61
   (R)-3-hydroxy-cis-myristol-7-eoyl-[acyl-carrier protein] -> H2O + Trans-3-cis-7-myristoleoyl-[acyl-carrier protein]  (cytosol)
   Genes: WP_072902799.1

60. Enoyl-[acyl-carrier-protein] reductase (NADH) (n-C14:1), EC 1.3.1.9
   H+ + NADH + Trans-3-cis-7-myristoleoyl-[acyl-carrier protein] -> NAD+ + Cis-tetradec-7-enoyl-[acyl-carrier protein] (n-C14:1)  (cytosol)
   Genes: WP_072902809.1

61. D-alanine-D-alanine ligase (reversible), EC 6.3.2.4
   2 D-Alanine + ATP <-> ADP + D-Alanyl-D-alanine + H+ + Phosphate  (cytosol)
   Genes: WP_072902291.1 or WP_072904373.1

62. UDP-N-acetylmuramoyl-L-alanyl-D-glutamyl-meso-2,6-diaminopimeloyl-D-alanyl-D-alanine synthetase, EC 6.3.2.10
   D-Alanyl-D-alanine + ATP + UDP-N-acetylmuramoyl-L-alanyl-D-gamma-glutamyl-meso-2,6-diaminopimelate -> ADP + H+ + Phosphate + UDP-N-acetylmuramoyl-L-alanyl-D-glutamyl-meso-2,6-diaminopimeloyl-D-alanyl-D-alanine  (cytosol)
   Genes: WP_072902298.1

63. Phospho-N-acetylmuramoyl-pentapeptide-transferase (meso-2,6-diaminopimelate), EC 2.7.8.13
   Undecaprenyl phosphate + UDP-N-acetylmuramoyl-L-alanyl-D-glutamyl-meso-2,6-diaminopimeloyl-D-alanyl-D-alanine -> Undecaprenyl-diphospho-N-acetylmuramoyl-L-alanyl-D-glutamyl-meso-2,6-diaminopimeloyl-D-alanyl-D-alanine + UMP  (cytosol)
   Genes: WP_072902296.1

64. UDP-N-acetylglucosamine-N-acetylmuramyl-(pentapeptide)pyrophosphoryl-undecaprenol N-acetylglucosamine transferase, EC 2.4.1.227
   UDP-N-acetyl-D-glucosamine + Undecaprenyl-diphospho-N-acetylmuramoyl-L-alanyl-D-glutamyl-meso-2,6-diaminopimeloyl-D-alanyl-D-alanine -> H+ + Undecaprenyl-diphospho-N-acetylmuramoyl-(N-acetylglucosamine)-L-ala-D-glu-meso-2,6-diaminopimeloyl-D-ala-D-ala + UDP  (cytosol)
   Genes: WP_072902432.1

65. PBP substrate translocator
   Undecaprenyl-diphospho-N-acetylmuramoyl-(N-acetylglucosamine)-L-ala-D-glu-meso-2,6-diaminopimeloyl-D-ala-D-ala [cytosol] <-> Undecaprenyl-diphospho-N-acetylmuramoyl-(N-acetylglucosamine)-L-ala-D-glu-meso-2,6-diaminopimeloyl-D-ala-D-ala [extracellular space]
   Genes: WP_072902289.1

66. Murein polymerizing transglycosylase 2 (three linked units)
   Two linked disacharide pentapeptide murein units (uncrosslinked, middle of chain) + Undecaprenyl-diphospho-N-acetylmuramoyl-(N-acetylglucosamine)-L-ala-D-glu-meso-2,6-diaminopimeloyl-D-ala-D-ala -> H+ + Three linked disacharide pentapeptide murein units (uncrosslinked, middle of chain) + Undecaprenyl diphosphate  (extracellular space)
   Genes: WP_072903611.1

67. Murein crosslinking transpeptidase 1A:(A2pm->D-ala) (periplasm)
   Three linked disacharide pentapeptide murein units (uncrosslinked, middle of chain) -> 2 D-Alanine + Three disacharide linked murein units (pentapeptide crosslinked tetrapeptide (A2pm->D-ala) tetrapeptide corsslinked tetrapeptide (A2pm->D-ala)) (middle of chain)  (extracellular space)
   Genes: WP_072901368.1 or WP_072903611.1

68. Murein D,D-carboxypeptidase (murein5px4px4p) (periplasm), EC 3.4.16.4
   H2O + Three disacharide linked murein units (pentapeptide crosslinked tetrapeptide (A2pm->D-ala) tetrapeptide corsslinked tetrapeptide (A2pm->D-ala)) (middle of chain) -> D-Alanine + Three disacharide linked murein units (tetrapeptide crosslinked tetrapeptide (A2pm->D-ala) & tetrapeptide corsslinked tetrapeptide (A2pm->D-ala)) (middle of chain)  (extracellular space)
   Genes: WP_072902109.1 or WP_072902497.1

69. Undecaprenyl-diphosphatase (periplasm)
   H2O + Undecaprenyl diphosphate -> H+ + Phosphate + Undecaprenyl phosphate  (extracellular space)
   Genes: WP_072903623.1

70. Murein polymerizing transglycosylase
   2 Undecaprenyl-diphospho-N-acetylmuramoyl-(N-acetylglucosamine)-L-ala-D-glu-meso-2,6-diaminopimeloyl-D-ala-D-ala -> 2 H+ + Two linked disacharide pentapeptide murein units (uncrosslinked, middle of chain) + 2 Undecaprenyl diphosphate  (extracellular space)
   Genes: WP_072903611.1

71. Murein crosslinking transpeptidase 1A:(A2pm->D-ala) (periplasm)
   Two linked disacharide pentapeptide murein units (uncrosslinked, middle of chain) -> D-Alanine + Two disacharide linked murein units, pentapeptide crosslinked tetrapeptide (A2pm->D-ala) (middle of chain)  (extracellular space)
   Genes: WP_072901368.1 or WP_072903611.1

72. Murein D,D-carboxypeptidase (murein5px4p) (periplasm), EC 3.4.16.4
   H2O + Two disacharide linked murein units, pentapeptide crosslinked tetrapeptide (A2pm->D-ala) (middle of chain) -> D-Alanine + Two disacharide linked murein units, tetrapeptide corsslinked tetrapeptide (A2pm->D-ala) (middle of chain)  (extracellular space)
   Genes: WP_072902109.1 or WP_072902497.1

73. Murein crosslinking transpeptidase 1B:(A2pm->A2pm) (periplasm)
   Two linked disacharide pentapeptide murein units (uncrosslinked, middle of chain) -> D-Alanyl-D-alanine + Two disacharide linked murein units, pentapeptide corsslinked tripeptide (A2pm->A2pm) (middle of chain)  (extracellular space)
   Genes: WP_072903611.1

74. Murein D,D-carboxypeptidase (murein5p5p) (periplasm), EC 3.4.16.4
   H2O + Two linked disacharide pentapeptide murein units (uncrosslinked, middle of chain) -> D-Alanine + Two linked disacharide pentapeptide and tetrapeptide murein units (uncrosslinked, middle of chain)  (extracellular space)
   Genes: WP_072902109.1 or WP_072902497.1

75. Murein D,D-carboxypeptidase (murein5p4p) (periplasm), EC 3.4.16.4
   H2O + Two linked disacharide pentapeptide and tetrapeptide murein units (uncrosslinked, middle of chain) -> D-Alanine + Two linked disacharide tetrapeptide murein units (uncrosslinked, middle of chain)  (extracellular space)
   Genes: WP_072902109.1 or WP_072902497.1

76. Ethanolamine ammonia-lyase, EC 4.3.1.7
   Ethanolamine -> Acetaldehyde + Ammonium  (cytosol)
   Genes: WP_072901764.1 and WP_072901766.1

77. Fatty-acid-CoA ligase (dodecanoate transport via vectoral Co-A coupling)
   ATP [cytosol] + CoA [cytosol] + Dodecanoate (n-C12:0) [periplasm] + H+ [periplasm] -> AMP [cytosol] + Dodecanoyl-CoA (n-C12:0CoA) [cytosol] + H+ [cytosol] + Diphosphate [cytosol]
   Genes: WP_072903507.1

78. Fatty-acid-CoA thioesterase (dodecanoate), EC 3.1.2.2
   Dodecanoyl-CoA (n-C12:0CoA) + H2O -> CoA + Dodecanoate (n-C12:0) + H+  (cytosol)

79. Fatty-acid-CoA ligase (tetradecanoate transport via vectoral Co-A coupling)
   ATP [cytosol] + CoA [cytosol] + H+ [periplasm] + Tetradecanoate (n-C14:0) [periplasm] -> AMP [cytosol] + H+ [cytosol] + Diphosphate [cytosol] + Tetradecanoyl-CoA (n-C14:0CoA) [cytosol]
   Genes: WP_072903507.1

80. Fatty-acid-CoA thioesterase (tetradecanoate), EC 3.1.2.2
   H2O + Tetradecanoyl-CoA (n-C14:0CoA) -> CoA + H+ + Tetradecanoate (n-C14:0)  (cytosol)

81. Fatty-acid-CoA ligase (tetradecenoate transport via vectoral Co-A coupling)
   ATP [cytosol] + CoA [cytosol] + H+ [periplasm] + Tetradecenoate (n-C14:1) [periplasm] -> AMP [cytosol] + H+ [cytosol] + Diphosphate [cytosol] + Tetradecenoyl-CoA (n-C14:1CoA) [cytosol]
   Genes: WP_072903507.1

82. Fatty-acid-CoA thioesterase (tetradecenoate)
   H2O + Tetradecenoyl-CoA (n-C14:1CoA) -> CoA + H+ + Tetradecenoate (n-C14:1)  (cytosol)

83. Fatty-acid-CoA ligase (hexadecanoate transport via vectoral Co-A coupling)
   ATP [cytosol] + CoA [cytosol] + H+ [periplasm] + Hexadecanoate (n-C16:0) [periplasm] -> AMP [cytosol] + H+ [cytosol] + Palmitoyl-CoA (n-C16:0CoA) [cytosol] + Diphosphate [cytosol]
   Genes: WP_072903507.1

84. Fatty-acid-CoA thioesterase (hexadecanoate), EC 3.1.2.22
   H2O + Palmitoyl-CoA (n-C16:0CoA) -> CoA + H+ + Hexadecanoate (n-C16:0)  (cytosol)

85. Fatty-acid-CoA ligase (hexadecenoate transport via vectoral Co-A coupling)
   ATP [cytosol] + CoA [cytosol] + H+ [periplasm] + Hexadecenoate (n-C16:1) [periplasm] -> AMP [cytosol] + H+ [cytosol] + Hexadecenoyl-CoA (n-C16:1CoA) [cytosol] + Diphosphate [cytosol]
   Genes: WP_072903507.1

86. Fatty-acid-CoA thioesterase (hexadecenoate)
   H2O + Hexadecenoyl-CoA (n-C16:1CoA) -> CoA + H+ + Hexadecenoate (n-C16:1)  (cytosol)

87. Fatty-acid-CoA ligase (octadecanoate transport via vectoral Co-A coupling)
   ATP [cytosol] + CoA [cytosol] + H+ [periplasm] + Octadecanoate (n-C18:0) [periplasm] -> AMP [cytosol] + H+ [cytosol] + Diphosphate [cytosol] + Stearoyl-CoA (n-C18:0CoA) [cytosol]
   Genes: WP_072903507.1

88. Fatty-acid-CoA thioesterase (octadecanoate), EC 3.1.2.2
   H2O + Stearoyl-CoA (n-C18:0CoA) -> CoA + H+ + Octadecanoate (n-C18:0)  (cytosol)

89. Fatty-acid-CoA ligase (octadecenoate transport via vectoral Co-A coupling)
   ATP [cytosol] + CoA [cytosol] + H+ [periplasm] + Octadecenoate (n-C18:1) [periplasm] -> AMP [cytosol] + H+ [cytosol] + Octadecenoyl-CoA (n-C18:1CoA) [cytosol] + Diphosphate [cytosol]
   Genes: WP_072903507.1

90. Fatty-acid-CoA thioesterase (octadecenoate)
   H2O + Octadecenoyl-CoA (n-C18:1CoA) -> CoA + H+ + Octadecenoate (n-C18:1)  (cytosol)

91. Fatty-acid-CoA ligase (hexanoate transport via vectoral Co-A coupling)
   ATP [cytosol] + CoA [cytosol] + H+ [periplasm] + Hexanoate (n-C6:0) [periplasm] -> AMP [cytosol] + H+ [cytosol] + Hexanoyl-CoA (n-C6:0CoA) [cytosol] + Diphosphate [cytosol]
   Genes: WP_072903507.1

92. Fatty-acid-CoA thioesterase (hexanoate)
   H2O + Hexanoyl-CoA (n-C6:0CoA) -> CoA + H+ + Hexanoate (n-C6:0)  (cytosol)

93. Glucosamine-1-phosphate N-acetyltransferase, EC 2.3.1.157
   Acetyl-CoA + D-Glucosamine 1-phosphate -> N-Acetyl-D-glucosamine 1-phosphate + CoA + H+  (cytosol)
   Genes: WP_072902947.1

94. UDP-N-acetylglucosamine diphosphorylase, EC 2.7.7.23
   N-Acetyl-D-glucosamine 1-phosphate + H+ + UTP -> Diphosphate + UDP-N-acetyl-D-glucosamine  (cytosol)
   Genes: WP_072902947.1

95. UDP-N-acetylglucosamine 1-carboxyvinyltransferase, EC 2.5.1.7
   Phosphoenolpyruvate + UDP-N-acetyl-D-glucosamine -> Phosphate + UDP-N-acetyl-3-O-(1-carboxyvinyl)-D-glucosamine  (cytosol)
   Genes: WP_072903179.1 or WP_072904389.1

96. UDP-N-acetylenolpyruvoylglucosamine reductase, EC 1.3.1.98
   H+ + NADPH + UDP-N-acetyl-3-O-(1-carboxyvinyl)-D-glucosamine -> NADP+ + UDP-N-acetylmuramate  (cytosol)
   Genes: WP_072903398.1

97. UDP-N-acetylmuramoyl-L-alanine synthetase, EC 6.3.2.8
   L-Alanine + ATP + UDP-N-acetylmuramate -> ADP + H+ + Phosphate + UDP-N-acetylmuramoyl-L-alanine  (cytosol)
   Genes: WP_072902953.1

98. UDP-N-acetylmuramoyl-L-alanyl-D-glutamate synthetase, EC 6.3.2.9
   ATP + D-Glutamate + UDP-N-acetylmuramoyl-L-alanine -> ADP + H+ + Phosphate + UDP-N-acetylmuramoyl-L-alanyl-D-glutamate  (cytosol)
   Genes: WP_072902886.1

99. UDP-N-acetylmuramoyl-L-alanyl-D-glutamyl-meso-2,6-diaminopimelate synthetase, EC 6.3.2.13
   Meso-2,6-Diaminoheptanedioate + ATP + UDP-N-acetylmuramoyl-L-alanyl-D-glutamate -> ADP + H+ + Phosphate + UDP-N-acetylmuramoyl-L-alanyl-D-gamma-glutamyl-meso-2,6-diaminopimelate  (cytosol)
   Genes: WP_072902008.1 or WP_072902299.1

100. Alpha-D-glucose cytidylyltransferase, EC 2.7.7.33
   CTP + D-Glucose 1-phosphate + H+ <-> Diphosphate + CDP-glucose  (cytosol)

101. CDP glucose 4 6 dehydratase, EC 4.2.1.45
   CDP-glucose -> H2O + CDP-4-dehydro-6-deoxy-D-glucose  (cytosol)

102. CDP 4 dehydro 6 deoxyglucose reductase
   H+ + NADH + CDP-4-dehydro-6-deoxy-D-glucose -> H2O + NAD+ + CDP-4-dehydro-3-6-dideoxy-D-glucose  (cytosol)

103. CDP abequose synthase
   H+ + NADH + CDP-4-dehydro-3-6-dideoxy-D-glucose -> NAD+ + CDP-abequose  (cytosol)

104. Glucose-1-phosphate thymidylyltransferase, EC 2.7.7.24
   DTTP + D-Glucose 1-phosphate + H+ -> DTDPglucose + Diphosphate  (cytosol)
   Genes: WP_072903744.1

105. DTDPglucose 4,6-dehydratase, EC 4.2.1.46
   DTDPglucose -> DTDP-4-dehydro-6-deoxy-D-glucose + H2O  (cytosol)
   Genes: WP_072901502.1 or WP_072903742.1 or WP_072904052.1

106. DTDP-4-dehydrorhamnose 3,5-epimerase, EC 5.1.3.13
   DTDP-4-dehydro-6-deoxy-D-glucose -> DTDP-4-dehydro-6-deoxy-L-mannose  (cytosol)
   Genes: WP_072903743.1

107. DTDP-4-dehydrorhamnose reductase, EC 1.1.1.133
   DTDP-4-dehydro-6-deoxy-L-mannose + H+ + NADPH -> DTDP-L-rhamnose + NADP+  (cytosol)
   Genes: WP_072903692.1

108. UTP-glucose-1-phosphate uridylyltransferase (irreversible), EC 2.7.7.9
   D-Glucose 1-phosphate + H+ + UTP -> Diphosphate + UDPglucose  (cytosol)
   Genes: WP_072904051.1

109. UDPglucose 6-dehydrogenase, EC 1.1.1.22
   H2O + 2 NAD+ + UDPglucose -> 3 H+ + 2 NADH + UDP-D-glucuronate  (cytosol)
   Genes: WP_072903687.1 or WP_072904053.1

110. Glutamine-fructose-6-phosphate transaminase, EC 2.6.1.16
   D-Fructose 6-phosphate + L-Glutamine -> D-Glucosamine 6-phosphate + L-Glutamate  (cytosol)
   Genes: WP_072904097.1

111. Phosphoglucosamine mutase, EC 5.4.2.10
   D-Glucosamine 1-phosphate <-> D-Glucosamine 6-phosphate  (cytosol)
   Genes: WP_072904100.1

112. Glutamate racemase, EC 5.1.1.3
   D-Glutamate <-> L-Glutamate  (cytosol)
   Genes: WP_072903069.1

113. Mannose-1-phosphate guanylyltransferase (GDP), EC 2.7.7.22
   GDP + H+ + D-Mannose 1-phosphate -> GDP-D-mannose + Phosphate  (cytosol)
   Genes: WP_072904248.1

114. Murein D,D-carboxypeptidase (murein5p3p) (periplasm), EC 3.4.16.4
   H2O + Two linked disacharide pentapeptide and tripeptide murein units (uncrosslinked, middle of chain) -> D-Alanine + Two linked disacharide tetrapeptide and tripeptide murein units (uncrosslinked, middle of chain)  (extracellular space)
   Genes: WP_072902109.1 or WP_072902497.1

115. O-antigen Acetyl-Transferase
   Acetyl-CoA + Undecaprenyl diphosphate galactose-rhamnose-mannose-abequose -> CoA + Undecaprenyl diphosphate galactose-rhamnose-mannose-abequose-acetyl  (cytosol)

116. Undecaprenyl-diphosphatase
   H2O + Undecaprenyl diphosphate -> H+ + Phosphate + Undecaprenyl phosphate  (cytosol)
   Genes: WP_072903623.1

Genes: WP_072902799.1, WP_072902804.1, WP_084671907.1, WP_072902801.1, WP_072902811.1, WP_072903507.1, WP_072902291.1, WP_072904373.1, WP_072902809.1, WP_072901764.1, WP_072901766.1, WP_072902947.1, WP_072903744.1, WP_072904051.1, WP_072904097.1, WP_072903069.1, WP_072904248.1, WP_072901368.1, WP_072903611.1, WP_072902109.1, WP_072902497.1, WP_072902296.1, WP_072904100.1, WP_072903743.1, WP_072903692.1, WP_072901502.1, WP_072903742.1, WP_072904052.1, WP_072902008.1, WP_072902299.1, WP_072902289.1, WP_072903179.1, WP_072904389.1, WP_072902432.1, WP_072902886.1, WP_072902953.1, WP_072903398.1, WP_072903623.1, WP_072903687.1, WP_072904053.1, WP_072902298.1